β-caryophyllene biosynthesis

Organism: Calotropis gigantea
Source: CgiganteaCyc enzyme list, placed on PMN pathways by enzyme name (computationally predicted pathway/genome database)

Reactions in order:
1. (2E,6E)-farnesyl diphosphate => (-)-β-elemene + diphosphate (EC 4.2.3; RXN-8432)
   no enzyme is linked to this step in the database
2. (2E,6E)-farnesyl diphosphate => α-humulene + diphosphate (EC 4.2.3.104; RXN-8415)
   enzyme: alpha-humulene synthase, encoded by CAL_G017915, CAL_G013214
3. (2E,6E)-farnesyl diphosphate => (-)-β-caryophyllene + diphosphate (EC 4.2.3.57; RXN-8414)
   enzyme: alpha-humulene synthase, encoded by CAL_G017915, CAL_G013214
   follows step 1

Genes (2): CAL_G017915, CAL_G013214

Identifier: PWY-6275
Pathway class: Sesquiterpenoid Biosynthesis
Linked pathways: (2E,6E)-farnesyl diphosphate -> trans, trans-farnesyl diphosphate biosynthesis
Evidence in the reference record: experimental
References: PMID 18574142

Summary (from the reference record of this pathway):
beta-caryophyllene is bicyclic sesquiterpenoid found in the essential oils of Cannabis sativa, Clove and rosemary. The beta-caryophyllene is the first dietary cannabinoid approved by FDA. It selectively binds to the cannabinoid receptor type 1 (CB1) and (CB2). It is used in the treatment regimens of inflamation, pain, osteoporosis and atheroscelerosis [PMID 18574142]. (E)-BCP is identified as a functional nonpsychoactive CB2 receptor ligand in foodstuff and as a macrocyclic antiinflammatory cannabinoid in Cannabis [PMID 18574142]. As a component of clove oil extracted from syzigium, used in herbal medicine to treat pain, it is shown to posses aneasthetic activity [PMID 11482764]. Since it is extensively used as a fragrance chemical in food and cosmetics, its allergen potential was evaluated and shown that it rapidly oxidizes upon exposure to air and the caryophyllene oxide can be a mild skin allergen [PMID 16226832]. The enzyme that catalyzes the cyclization of FPP to form beta-caryophyllene has been characterized from a number of plant species included maize where it has been shown that this trait was lost and regained during cycles of domestication [PMID 18296628].
